Valine, leucine, and isoleucine metabolism in Staphylococcus lugdunensis ACS 027 V Sch2
Subsystem of AGORA2 Staphylococcus lugdunensis ACS 027 V Sch2, a genome-scale metabolic model of Staphylococcus lugdunensis ACS 027 V Sch2, version 2.01. It holds 37 reactions and 33 genes.

1. (S)-2-methylbutanoyl-CoA:enzyme N6-(dihydrolipoyl)lysine S-(2-methylbutanoyl)transferase, EC 2.3.1.168
   2-methylbutanoyl-CoA(4-) + dihydrolipoamide ⇌ S-(2-Methylbutanoyl)-dihydrolipoamide + CoA  (cytosol)
   Genes: HMPREF9308_RS02175
   MetaNetX MNXR80058

2. 3-methylbutanoyl-CoA:enzyme N6-(dihydrolipoyl)lysine, EC 2.3.1.168
   dihydrolipoamide + Isovaleryl-CoA ⇌ S-(2-Methylbutanoyl)-dihydrolipoamide + CoA  (cytosol)
   Genes: HMPREF9308_RS02175
   MetaNetX MNXR80105

3. LPAMMBT2, EC 1.2.4.4
   2-Methyl-1-hydroxybutyl-TPP + lipoamide ⇌ S-(2-Methylbutanoyl)-dihydrolipoamide + Thiamine diphosphate  (cytosol)
   Genes: HMPREF9308_RS02170 and HMPREF9308_RS02165
   MetaNetX MNXR80309

4. Branched-chain alpha-keto acid dehydrogenase, E1 component, beta subunit (EC 1.2.4.4)
   3-methyl-2-oxobutanoate + H+ + Thiamine diphosphate → 2-Methyl-1-hydroxypropyl-TPP + CO2  (cytosol)
   Genes: HMPREF9308_RS02165 and HMPREF9308_RS02170
   MetaNetX MNXR75110

5. LPAMMPT, EC 1.2.4.4
   2-Methyl-1-hydroxypropyl-TPP + lipoamide ⇌ S-(2-Methylpropanoyl)-dihydrolipoamide + Thiamine diphosphate  (cytosol)
   Genes: HMPREF9308_RS02165 and HMPREF9308_RS02170
   MetaNetX MNXR80306

6. 2-methylpropanoyl-coa[c]:enzyme N6-(dihydrolipoyl)lysine, EC 2.3.1.168
   dihydrolipoamide + isobutyryl-CoA(4-) ⇌ S-(2-Methylpropanoyl)-dihydrolipoamide + CoA  (cytosol)
   Genes: HMPREF9308_RS02175
   MetaNetX MNXR79575

7. 3 methyl 2 oxopentanoate decarboxylase, EC 1.2.4.4
   3-methyl-2-oxopentanoate + H+ + Thiamine diphosphate → 2-Methyl-1-hydroxybutyl-TPP + CO2  (cytosol)
   Genes: HMPREF9308_RS02165 and HMPREF9308_RS02170
   MetaNetX MNXR80308

8. 4-methyl-2-oxopentanoate decarboxylase, EC 1.2.4.4
   4-methyl-2-oxopentanoate + H+ + Thiamine diphosphate → 3-Methyl-1-hydroxybutyl-TPP + CO2  (cytosol)
   Genes: HMPREF9308_RS02165 and HMPREF9308_RS02170
   MetaNetX MNXR75112

9. LPAMMBT, EC 1.2.4.4
   3-Methyl-1-hydroxybutyl-TPP + lipoamide ⇌ S-(3-Methylbutanoyl)-dihydrolipoamide + Thiamine diphosphate  (cytosol)
   Genes: HMPREF9308_RS02165 and HMPREF9308_RS02170
   MetaNetX MNXR80307

10. (S)-2-Aceto-2-hydroxybutanoate pyruvate-lyase (carboxylating), EC 2.2.1.6
   2-Oxobutanoate + Hydroxy ethyl Thiamin diphosphate ⇌ (S)-2-Aceto-2-hydroxybutanoate + Thiamine diphosphate  (cytosol)
   Genes: 883164.3.10_6.peg or 883164.3.9_7.peg
   MetaNetX MNXR79679

11. (S)-2-Aceto-2-hydroxybutanoate isomerase, EC 1.1.1.86, 5.4.99.3
   (S)-2-Aceto-2-hydroxybutanoate ⇌ (R)-3-Hydroxy-3-methyl-2-oxopentanoate  (cytosol)
   Genes: (ilvC [WP_002477911.1] or HMPREF9308_RS00050) or (HMPREF9308_RS00050 or ilvC [WP_002477911.1])
   MetaNetX MNXR76597

12. (R)-2,3-Dihydroxy-3-methylpentanoate:NADP+ oxidoreductase, EC 1.1.1.86
   (R)-2,3-Dihydroxy-3-methylpentanoate + NADP+ ⇌ (R)-3-Hydroxy-3-methyl-2-oxopentanoate + H+ + NADPH  (cytosol)
   Genes: (ilvC [WP_002477911.1] or HMPREF9308_RS00050) or (HMPREF9308_RS00050 or ilvC [WP_002477911.1])
   MetaNetX MNXR83171

13. ketol-acid reductoisomerase (2-Acetolactate), EC 1.1.1.86
   (S)-2-Aceto-2-hydroxybutanoate + H+ + NADPH ⇌ (R)-2,3-Dihydroxy-3-methylpentanoate + NADP+  (cytosol)
   Genes: 883164.3.8.peg

14. Dihydroxy-acid dehydratase (2,3-dihydroxy-3-methylpentanoate), EC 4.2.1.9
   (R)-2,3-Dihydroxy-3-methylpentanoate → 3-methyl-2-oxopentanoate + H2O  (cytosol)
   Genes: 883164.3.11.peg
   MetaNetX MNXR79704

15. Isoleucine Transaminase, EC 2.6.1.42
   2-Oxoglutarate + L-isoleucine ⇌ 3-methyl-2-oxopentanoate + L-glutamate  (cytosol)
   Genes: 883164.3.2342_18.peg
   Rhea 24804; KEGG R02199; MetaNetX MNXR96228

16. Leucine Transaminase, EC 2.6.1.42, 2.6.1.6, 2.6.1.67
   2-Oxoglutarate + L-leucine ⇌ 4-methyl-2-oxopentanoate + L-glutamate  (cytosol)
   Genes: 883164.3.2342_18.peg
   Rhea 18324; KEGG R01090; MetaNetX MNXR96229

17. Valine Transaminase, EC 2.6.1.42, 2.6.1.6
   2-Oxoglutarate + L-valine ⇌ 3-methyl-2-oxobutanoate + L-glutamate  (cytosol)
   Genes: 883164.3.2342_18.peg
   KEGG R01214; MetaNetX MNXR96230

18. 3-methyl-2-oxobutanoate synthase, EC 2.3.3.13, 4.1.3.12
   3-Carboxy-3-hydroxy-4-methylpentanoate + CoA + H+ ⇌ 3-methyl-2-oxobutanoate + Acetyl-CoA + H2O  (cytosol)
   Genes: 883164.3.7.peg
   MetaNetX MNXR3135

19. pyruvatethiamin diphosphate acetaldehydetransferase, EC 2.2.1.6
   H+ + Pyruvate + Thiamine diphosphate → CO2 + Hydroxy ethyl Thiamin diphosphate  (cytosol)
   Genes: (HMPREF9308_RS08845 or WP_002460779.1) or (HMPREF9308_RS00055 and HMPREF9308_RS00060) or HMPREF9308_RS05405 or (HMPREF9308_RS04040 and HMPREF9308_RS04035) or (AL499_RS11330 [WP_002461439.1] or WP_002478566.1) or (WP_002460779.1 or HMPREF9308_RS08845)
   MetaNetX MNXR73600

20. 2-Acetolactate pyruvate-lyase (carboxylating), EC 2.2.1.6
   (S)-2-Acetolactate + Thiamine diphosphate ⇌ Hydroxy ethyl Thiamin diphosphate + Pyruvate  (cytosol)
   Genes: 883164.3.10_6.peg or 883164.3.9_7.peg
   MetaNetX MNXR70454

21. acetolactate synthase, EC 2.2.1.6
   H+ + 2 Pyruvate → (S)-2-Acetolactate + CO2  (cytosol)
   Genes: WP_002478566.1 or AL499_RS11330 [WP_002461439.1]
   MetaNetX MNXR68259

22. (S)-2-Acetolactate isomerase, EC 5.4.99.3, 1.1.1.86
   (S)-2-Acetolactate ⇌ 2-Oxo-3-hydroxyisovalerate  (cytosol)
   Genes: 883164.3.8.peg
   MetaNetX MNXR74397

23. ketol-acid reductoisomerase (2,3-dihydroxy-3-methylbutanoate), EC 1.1.1.86
   (R)-2,3-Dihydroxy-3-methylbutanoate + NADP+ ⇌ 2-Oxo-3-hydroxyisovalerate + H+ + NADPH  (cytosol)
   Genes: 883164.3.8.peg
   MetaNetX MNXR74267

24. ketol-acid reductoisomerase (2,3-dihydroxy-3-methylbutanoate), EC 1.1.1.86
   (R)-2,3-Dihydroxy-3-methylbutanoate + NADP+ ⇌ (S)-2-Acetolactate + H+ + NADPH  (cytosol)
   Genes: 883164.3.8.peg
   MetaNetX MNXR69294

25. Lipoamide synthase, EC 1.2.4.1
   S-Acetyldihydrolipoamide + Thiamine diphosphate → Hydroxy ethyl Thiamin diphosphate + lipoamide  (cytosol)
   Genes: HMPREF9308_RS04040 and HMPREF9308_RS04035
   MetaNetX MNXR79609

26. (S)-2-methylbutanoyl-CoA:oxygen 2,3-oxidoreductase, EC 1.3.8.1
   2 2-methylbutanoyl-CoA(4-) + O2 → 2 2-methylcrotonoyl-CoA(4-) + 2 H2O  (cytosol)
   Genes: HMPREF9308_RS07065
   MetaNetX MNXR79601

27. acyl-CoA dehydrogenase (Isobutiryl-CoA), EC 1.3.8.1
   2 isobutyryl-CoA(4-) + O2 → 2 2-Methylprop-2-enoyl-CoA + 2 H2O  (cytosol)
   Genes: HMPREF9308_RS07065
   MetaNetX MNXR428

28. (2S)-alpha-Leucine 2,3-aminomutase
   L-leucine ⇌ (3R)-beta-Leucine  (cytosol)
   Genes: WP_002478397.1 or HMPREF9308_RS04285

29. dihydroxy-acid dehydratase (2,3-dihydroxy-3-methylbutanoate), EC 4.2.1.9
   (R)-2,3-Dihydroxy-3-methylbutanoate → 3-methyl-2-oxobutanoate + H2O  (cytosol)
   Genes: 883164.3.11.peg
   MetaNetX MNXR68691

30. 3 hydroxyisobutyrate dehydrogenase, EC 1.1.1.31
   3-hydroxy-2-methylpropanoate + NAD+ → 2-methyl-3-oxopropanoate + H+ + NADH  (cytosol)
   Genes: HMPREF9308_RS06835 or WP_002478777.1
   MetaNetX MNXR2960

31. (2R,3S)-3-methylmalate:NAD+ oxidoreductase
   D-erythro-3-Methylmalate + NAD+ → 2-Oxobutanoate + CO2 + NADH  (cytosol)
   Genes: 883164.3.6.peg

32. 3-isopropylmalate dehydrogenase (EC 1.1.1.85)
   3-Carboxy-2-hydroxy-4-methylpentanoate + NAD+ ⇌ 3-Carboxy-4-methyl-2-oxopentanoate + H+ + NADH  (cytosol)
   Genes: 883164.3.6.peg
   MetaNetX MNXR3132

33. 2-Oxo-4-methyl-3-carboxypentanoate decarboxylation, EC 1.1.1.85
   3-Carboxy-4-methyl-2-oxopentanoate + H+ → 4-methyl-2-oxopentanoate + CO2  (cytosol)
   MetaNetX MNXR3962

34. 3-isopropylmalate dehydratase, EC 4.2.1.33
   3-Carboxy-2-hydroxy-4-methylpentanoate ⇌ 2-Isopropylmaleate + H2O  (cytosol)
   Genes: 883164.3.4_16.peg or 883164.3.5_15.peg
   MetaNetX MNXR3134

35. 2-isopropylmalate hydratase, EC 4.2.1.33
   2-Isopropylmaleate + H2O ⇌ 3-Carboxy-3-hydroxy-4-methylpentanoate  (cytosol)
   Genes: 883164.3.4_16.peg or 883164.3.5_15.peg
   MetaNetX MNXR3133

36. 2-Methylacetyl-CoA thiolase, EC 2.3.1.16
   2-methylacetoacetyl-CoA(4-) + CoA → Acetyl-CoA + Propanoyl-CoA  (cytosol)
   Genes: WP_002460473.1 or HMPREF9308_RS05645 or HMPREF9308_RS03470
   MetaNetX MNXR342

37. L-Valine carboxy-lyase
   H+ + L-valine ⇌ CO2 + Isobutylamine  (cytosol)
   Genes: HMPREF9308_RS12085 or WP_002479477.1